Chorismate biosynthesis in Arcticibacterium luteifluviistationis

Class: Metabolic intermediate biosynthesis. Proteins placed by automatic annotation (unreviewed entries).

Sub-pathway: chorismate from D-erythrose 4-phosphate and phosphoenolpyruvate
Step 3 of 7: 3-dehydroquinate dehydratase (EC 4.2.1.10). Genes: aroQ (DJ013_12200, A0A2Z4GDA1)
  3-dehydroquinate = 3-dehydroshikimate + H2O [RHEA:21096]
Step 5 of 7: shikimate kinase (EC 2.7.1.71). Genes: aroK (DJ013_07855, A0A2Z4GA51)
  shikimate + ATP = 3-phosphoshikimate + ADP + H(+) [RHEA:13121]
Step 6 of 7: 3-phosphoshikimate 1-carboxyvinyltransferase (EC 2.5.1.19). Genes: aroA (DJ013_00125, A0A2Z4G6C1)
  3-phosphoshikimate + phosphoenolpyruvate = 5-O-(1-carboxyvinyl)-3-phosphoshikimate + phosphate [RHEA:21256]
Step 7 of 7: chorismate synthase (EC 4.2.3.5). Genes: aroC (DJ013_13210, A0A2Z4GHX9)
  5-O-(1-carboxyvinyl)-3-phosphoshikimate = chorismate + phosphate [RHEA:21020]
